phaeogem Undaria pinnatifida: L-isoleucine biosynthesis II
Organism: Undaria pinnatifida
4 reactions and 34 genes.

1. 2-aceto-2-hydroxy-butyrate synthase (ACETOOHBUTSYN-RXN)
   H+ + pyruvate + 2-oxobutanoate => (S)-2-aceto-2-hydroxybutanoate + CO2  (cytosol)
   Genes: (predicted_E_fasciculatus_M_contig739_17074_1_vs_UNPIN3877) or (predicted_Ecto_sp1_M_contig5239_12757_1_vs_UNPIN3877) or (predicted_Ecto_sp1_M_contig3772_9924_1_vs_UNPIN3877) or (predicted_H_elongata_contig20719_5940_1_vs_UNPIN3877) or (predicted_E_crouaniorum_2c_M_contig239_7143_1_vs_UNPIN3877) or (predicted_H_paniculata_contig57601_13336_1_vs_UNPIN3877) or (predicted_Ecto_sp3_F_contig67_14774_1_vs_UNPIN3877) or (predicted_Ecto_sp5_F_contig11843_1344_1_vs_UNPIN3877) or (predicted_L_elsbetiae_contig361_10574_1_vs_UNPIN3877) or (predicted_S_latissima_F_contig2461_7719_1_vs_UNPIN3877) or (predicted_D_herbacea_M_contig1445_2624_1_vs_UNPIN3877) or (predicted_E_fasciculatus_M_contig203_6781_1_vs_UNPIN3877) or (predicted_H_elongata_contig31_9179_1_vs_UNPIN3877) or (predicted_D_herbacea_M_contig982_16200_1_vs_UNPIN3877) or (predicted_Ecto_sp2_M_contig11437_1109_1_vs_UNPIN3877) or (predicted_Ecto_sp2_M_contig1187_1413_1_vs_UNPIN3877) or (predicted_Ecto_sp1_M_contig12022_1358_1_vs_UNPIN3877) or (predicted_H_elongata_contig146745_3174_1_vs_UNPIN3877) or (predicted_C_linearis_contig159_3528_1_vs_UNPIN3877) or (predicted_Ecto_sp2_M_contig5676_12345_1_vs_UNPIN3877) or (predicted_Ecto_sp5_F_contig19509_4823_1_vs_UNPIN3877) or (predicted_H_paniculata_contig50766_12359_1_vs_UNPIN3877)

2. L-Isoleucine:2-oxoglutarate aminotransferase (BRANCHED-CHAINAMINOTRANSFERILEU-RXN)
   L-isoleucine + 2-oxoglutarate <=> L-glutamate + (3S)-3-methyl-2-oxopentanoate  (cytosol)
   Genes: (UNPIN0010CG0320) or (UNPIN0338CG0040 and UNPIN0764CG0060) or (UNPIN0012CG0270) or (UNPIN0764CG0060) or (UNPIN1595CG0010) or (UNPIN0338CG0040 and UNPIN1595CG0010 and UNPIN0764CG0060)

3. 2,3-Dihydroxy-3-methylvalerate dehydratase (DIHYDROXYMETVALDEHYDRAT-RXN)
   (R)-2,3-dihydroxy-3-methylpentanoate => (3S)-3-methyl-2-oxopentanoate + H2O  (cytosol)
   Genes: UNPIN0461CG0050 and UNPIN2777CG0010

4. (R)-2-Methylmalate hydro-lyase (R-2-METHYLMALATE-DEHYDRATASE-RXN)
   (R)-citramalate <=> citraconate + H2O  (cytosol)
   Genes: (UNPIN2229CG0010 and UNPIN2229CG0030 and UNPIN0156CG0280) or (UNPIN0133CG0040) or (UNPIN2229CG0010 and UNPIN0156CG0280) or (UNPIN2229CG0030) or (UNPIN0156CG0300 and UNPIN2229CG0010 and UNPIN2229CG0030 and UNPIN0156CG0280)

Genes: predicted_E_fasciculatus_M_contig739_17074_1_vs_UNPIN3877, predicted_Ecto_sp1_M_contig5239_12757_1_vs_UNPIN3877, predicted_Ecto_sp1_M_contig3772_9924_1_vs_UNPIN3877, predicted_H_elongata_contig20719_5940_1_vs_UNPIN3877, predicted_E_crouaniorum_2c_M_contig239_7143_1_vs_UNPIN3877, predicted_H_paniculata_contig57601_13336_1_vs_UNPIN3877, predicted_Ecto_sp3_F_contig67_14774_1_vs_UNPIN3877, predicted_Ecto_sp5_F_contig11843_1344_1_vs_UNPIN3877, predicted_L_elsbetiae_contig361_10574_1_vs_UNPIN3877, predicted_S_latissima_F_contig2461_7719_1_vs_UNPIN3877, predicted_D_herbacea_M_contig1445_2624_1_vs_UNPIN3877, predicted_E_fasciculatus_M_contig203_6781_1_vs_UNPIN3877, predicted_H_elongata_contig31_9179_1_vs_UNPIN3877, predicted_D_herbacea_M_contig982_16200_1_vs_UNPIN3877, predicted_Ecto_sp2_M_contig11437_1109_1_vs_UNPIN3877, predicted_Ecto_sp2_M_contig1187_1413_1_vs_UNPIN3877, predicted_Ecto_sp1_M_contig12022_1358_1_vs_UNPIN3877, predicted_H_elongata_contig146745_3174_1_vs_UNPIN3877, predicted_C_linearis_contig159_3528_1_vs_UNPIN3877, predicted_Ecto_sp2_M_contig5676_12345_1_vs_UNPIN3877, predicted_Ecto_sp5_F_contig19509_4823_1_vs_UNPIN3877, predicted_H_paniculata_contig50766_12359_1_vs_UNPIN3877, UNPIN0010CG0320, UNPIN0338CG0040, UNPIN0764CG0060, UNPIN0012CG0270, UNPIN1595CG0010, UNPIN0461CG0050, UNPIN2777CG0010, UNPIN2229CG0010, UNPIN2229CG0030, UNPIN0156CG0280, UNPIN0133CG0040, UNPIN0156CG0300